Organism: Helcobacillus massiliensis UMB10441, genome GCF_033106145.1 (Actinomycetota); 16 of 23 orthologous groups of one pathway present.

- AroG2, 3-deoxy-D-arabino-heptulosonate 7-phosphate (DAHP) synthase (COG3200; EC 2.5.1.54): R3I40_RS04250 (WP_239374387.1, 467 aa)
  D-erythrose 4-phosphate + phosphoenolpyruvate + H2O = 7-phospho-2-dehydro-3-deoxy-D-arabino-heptonate + phosphate
- AroB, 3-dehydroquinate synthetase (COG0337; EC 4.2.3.4): R3I40_RS04620 (WP_183374327.1, 362 aa)
  7-phospho-2-dehydro-3-deoxy-D-arabino-heptonate = 3-dehydroquinate + phosphate
- AroD, 3-dehydroquinate dehydratase (COG0710; EC 4.2.1.10): R3I40_RS04625 (WP_285261577.1, 283 aa)
  3-dehydroquinate = 3-dehydroshikimate + H2O
- AroE, Shikimate 5-dehydrogenase (COG0169; EC 1.1.1.25): R3I40_RS05180 (WP_239375808.1, 285 aa)
  shikimate + NADP(+) = 3-dehydroshikimate + NADPH + H(+)
- AroK, Shikimate kinase (COG0703; EC 2.7.1.71): R3I40_RS04615 (WP_239374296.1, 186 aa)
  shikimate + ATP = 3-phosphoshikimate + ADP + H(+)
- AroA, 5-enolpyruvylshikimate-3-phosphate synthase (COG0128; EC 2.5.1.19): R3I40_RS03120 (WP_239376652.1, 443 aa)
  3-phosphoshikimate + phosphoenolpyruvate = 5-O-(1-carboxyvinyl)-3-phosphoshikimate + phosphate
- AroC, Chorismate synthase (COG0082; EC 4.2.3.5): R3I40_RS04610 (WP_285261576.1, 411 aa)
  5-O-(1-carboxyvinyl)-3-phosphoshikimate = chorismate + phosphate
- PheA, Chorismate mutase (COG1605; EC 5.4.99.5): R3I40_RS01235 (WP_221187293.1, 113 aa)
  chorismate = prephenate
- PheA2, Prephenate dehydratase (COG0077; EC 4.2.1.51): R3I40_RS11345 (WP_183375965.1, 322 aa)
  prephenate + H(+) = 3-phenylpyruvate + CO2 + H2O
- TyrA, Prephenate dehydrogenase (COG0287; EC 1.3.1.12): R3I40_RS04770 (WP_285261587.1, 364 aa)
  prephenate + NAD(+) = 3-(4-hydroxyphenyl)pyruvate + CO2 + NADH
- TrpE, Anthranilate/para-aminobenzoate synthases component I (COG0147): R3I40_RS00850 (WP_317700041.1, 748 aa), R3I40_RS04545 (WP_317700119.1, 547 aa)
- PabA, Anthranilate/para-aminobenzoate synthase component II (glutamine amidotransferase) (COG0512): R3I40_RS00850 (WP_317700041.1, 748 aa), R3I40_RS11495 (WP_183376031.1, 242 aa)
- TrpD, Anthranilate phosphoribosyltransferase glycosyltransferase domain (COG0547; EC 2.4.2.18): R3I40_RS04200 (WP_239374404.1, 357 aa)
  N-(5-phospho-beta-D-ribosyl)anthranilate + diphosphate = 5-phospho-alpha-D-ribose 1-diphosphate + anthranilate
- TrpC, Indole-3-glycerol phosphate synthase (COG0134; EC 4.1.1.48): R3I40_RS04560 (WP_183374305.1, 274 aa)
  1-(2-carboxyphenylamino)-1-deoxy-D-ribulose 5-phosphate + H(+) = (1S,2R)-1-C-(indol-3-yl)glycerol 3-phosphate + CO2 + H2O
- TrpA, Tryptophan synthase alpha chain (COG0159; EC 4.2.1.20): R3I40_RS04570 (WP_239374307.1, 269 aa)
  (1S,2R)-1-C-(indol-3-yl)glycerol 3-phosphate + L-serine = D-glyceraldehyde 3-phosphate + L-tryptophan + H2O
- TrpB, Tryptophan synthase beta chain (COG0133; EC 4.2.1.20): R3I40_RS04565 (WP_239374310.1, 434 aa)
  (1S,2R)-1-C-(indol-3-yl)glycerol 3-phosphate + L-serine = D-glyceraldehyde 3-phosphate + L-tryptophan + H2O
Not found in this genome: AroGA (COG2876), AroG1 (COG0722), AroQ (COG0757), AroK2 (COG1685), AroH (COG4401), TrpF (COG0135), TrpB2 (COG1350)

Pathway or system: Aromatic amino acid biosynthesis.
